Organism: Succinatimonas hippei YIT 12066. Proteins placed by automatic annotation (unreviewed entries).

Sub-pathway: L-valine from pyruvate
Step 1 of 4: acetolactate synthase (EC 2.2.1.6). Genes: ilvB (HMPREF9444_01622, E8LLK5), ilvN (HMPREF9444_01623, E8LLK6), ilvB (HMPREF9444_01625, E8LLK8), ilvN (HMPREF9444_01626, E8LLK9)
  2 pyruvate + H(+) = (2S)-2-acetolactate + CO2 [RHEA:25249]
Step 2 of 4: ketol-acid reductoisomerase (NADP(+)) (EC 1.1.1.86); ketol-acid reductoisomerase [NAD(P)(+)] (EC 1.1.1.383). Genes: ilvC (HMPREF9444_00125, E8LHG6)
  (2R)-2,3-dihydroxy-3-methylbutanoate + NADP(+) = (2S)-2-acetolactate + NADPH + H(+) [RHEA:22068]
  (2R,3R)-2,3-dihydroxy-3-methylpentanoate + NADP(+) = (S)-2-ethyl-2-hydroxy-3-oxobutanoate + NADPH + H(+) [RHEA:13493]
Step 3 of 4: dihydroxy-acid dehydratase (EC 4.2.1.9). Genes: ilvD (HMPREF9444_02153, E8LN00)
  (2R)-2,3-dihydroxy-3-methylbutanoate = 3-methyl-2-oxobutanoate + H2O [RHEA:24809]
Step 3 of 4: dihydroxy-acid dehydratase (EC 4.2.1.9). Genes: ilvD (HMPREF9444_00503, E8LII5)
  (2R,3R)-2,3-dihydroxy-3-methylpentanoate = (S)-3-methyl-2-oxopentanoate + H2O [RHEA:27694]
  (2R)-2,3-dihydroxy-3-methylbutanoate = 3-methyl-2-oxobutanoate + H2O [RHEA:24809]
Step 4 of 4: branched-chain-amino-acid transaminase (EC 2.6.1.42). Genes: ilvE (HMPREF9444_00502, E8LII4)
  L-isoleucine + 2-oxoglutarate = (S)-3-methyl-2-oxopentanoate + L-glutamate [RHEA:24801]
  L-valine + 2-oxoglutarate = 3-methyl-2-oxobutanoate + L-glutamate [RHEA:24813]
  L-leucine + 2-oxoglutarate = 4-methyl-2-oxopentanoate + L-glutamate [RHEA:18321]

Pathway: L-valine biosynthesis (amino-acid biosynthesis) in Succinatimonas hippei YIT 12066.
